Photosynthesis > photophosphorylation > photosystem II > LHC-II complex > component LHCb4
Selaginella moellendorffii, MapMan bin assignment (PLAZA 5.0)

Identifier: 1.1.1.1.2
Parent bin: Photosynthesis > photophosphorylation > photosystem II > LHC-II complex

Genes assigned to this bin (1):
- SMO143G0187
